Phosphatidylethanolamine biosynthesis in Cytobacillus horneckiae

Class: Phospholipid metabolism. Proteins placed by automatic annotation (unreviewed entries).

Sub-pathway: phosphatidylethanolamine from CDP-diacylglycerol
Step 2 of 2: phosphatidylserine decarboxylase (EC 4.1.1.65). Genes: psd (CWS20_09605, A0A2N0ZIC3)
  a 1,2-diacyl-sn-glycero-3-phospho-L-serine + H(+) = a 1,2-diacyl-sn-glycero-3-phosphoethanolamine + CO2 [RHEA:20828]
